EMBL GEMs Hellea balneolensis DSM 19091: Amino acids and related molecules
Organism: Hellea balneolensis DSM 19091
6 reactions and 3 genes.
The model file names no subsystems; reactions are grouped by the subsystem or pathway that their identifiers have in BiGG, VMH, KEGG or MetaCyc, so a group may be only a fragment of its pathway.

1. Dihydroxy acid dehydratase  2 3 dihydroxy 3 methylpentanoate
   (R)-2,3-Dihydroxy-3-methylpentanoate => H2O + R 2 Oxo 3 methylpentanoate  (cytosol)

2. Isoleucine dehydrogenase, EC 1.4.1.20, 1.4.1.9
   H2O + L-Isoleucine + Nicotinamide adenine dinucleotide <=> H+ + Nicotinamide adenine dinucleotide - reduced + Ammonium + R 2 Oxo 3 methylpentanoate  (cytosol)
   Genes: WP_026942052.1

3. Methylmalonate semialdehyde dehydrogenase  acylating
   Coenzyme A + Nicotinamide adenine dinucleotide + S Methylmalonate semialdehyde => CO2 + Nicotinamide adenine dinucleotide - reduced + Propanoyl-CoA  (cytosol)

4. Ornithine carbamoyltransferase, EC 2.1.3.3
   Carbamoyl phosphate + L Ornithine <=> L-Citrulline + H+ + Phosphate  (cytosol)
   Genes: WP_026942790.1

5. L methionine S oxide reductase  trdrd, EC 1.8.4.13, 1.8.4.14
   Reduced thioredoxin + L Methionine S oxide => H2O + L-Methionine + Oxidized thioredoxin  (cytosol)
   Genes: WP_084169003.1

6. L methionine S oxide reductase  H2O2
   Hydrogen peroxide + L-Methionine => H2O + L Methionine S oxide  (cytosol)
   Genes: WP_084169003.1